Pathway: Polyketide sugar unit biosynthesis - Burkholderia stagnalis
KEGG pathway bstg00523
Organism: Burkholderia stagnalis (Prokaryotes > Bacteria > Betaproteobacteria > Burkholderia)
Derived from the reference map by orthology, which does not show that the pathway is active here.
Class: Metabolism > Metabolism of terpenoids and polyketides

[dTDP-L-Rha biosynthesis, Glc-1P => dTDP-L-Rha (module M00793, complete in this genome)]
1) D-Glucose 1-phosphate => dTDP-glucose. dTTP + D-Glucose 1-phosphate <=> Diphosphate + dTDP-glucose (R02328, EC 2.7.7.24). Catalysed by glucose-1-phosphate thymidylyltransferase: WT74_04270.
2) dTDP-glucose => dTDP-4-oxo-6-deoxy-D-glucose. dTDP-glucose <=> dTDP-4-oxo-6-deoxy-D-glucose + H2O (R06513, EC 4.2.1.46). Catalysed by dTDP-glucose 4,6-dehydratase: WT74_04265.
3) dTDP-4-oxo-6-deoxy-D-glucose <=> dTDP-4-dehydro-beta-L-rhamnose (R06514, EC 5.1.3.13). Catalysed by dTDP-4-dehydrorhamnose 3,5-epimerase: WT74_04275.
4) dTDP-4-dehydro-beta-L-rhamnose => dTDP-L-rhamnose. dTDP-L-rhamnose + NADP+ <=> dTDP-4-dehydro-beta-L-rhamnose + NADPH + H+ (R02777, EC 1.1.1.133). Catalysed by dTDP-4-dehydrorhamnose reductase: WT74_04280.

[Modules complete in this genome]
dTDP-L-Rha biosynthesis, Glc-1P => dTDP-L-Rha (M00793)
